L-phenylalanine biosynthesis in Allochromatium warmingii

Class: Amino-acid biosynthesis. Proteins placed by automatic annotation (unreviewed entries).

Sub-pathway: phenylpyruvate from prephenate
Step 1 of 1: prephenate dehydratase (EC 4.2.1.51); chorismate mutase (EC 5.4.99.5). Genes: SAMN05421644_12643 (A0A1H3GRB2)
  prephenate + H(+) = 3-phenylpyruvate + CO2 + H2O [RHEA:21648]
  chorismate = prephenate [RHEA:13897]
